MapMan bin: Cell cycle organisation > cell cycle control > cyclin-dependent regulation > cyclin-dependent protein kinase complex > catalytic component CDKD
Species: Cardamine hirsuta
Database: MapMan bin assignment (PLAZA 5.0)
Identifier: 13.1.1.2.4
Parent bin: Cell cycle organisation > cell cycle control > cyclin-dependent regulation > cyclin-dependent protein kinase complex

Genes assigned to this bin (3):
- CARHR018630
- CARHR066760
- CARHR058850
